Organism: Halorubrum kocurii JCM 14978. Proteins placed by automatic annotation (unreviewed entries).

Sub-pathway: glycine from L-serine
Step 1 of 1: glycine hydroxymethyltransferase (EC 2.1.2.1). Genes: glyA (C468_05708, M0P5M1)
  (6R)-5,10-methylene-5,6,7,8-tetrahydrofolate + glycine + H2O = (6S)-5,6,7,8-tetrahydrofolate + L-serine [RHEA:15481]

Pathway: glycine biosynthesis (amino-acid biosynthesis) in Halorubrum kocurii JCM 14978.
